Organism: Eggerthella guodeyinii. Proteins placed by automatic annotation (unreviewed entries).

Sub-pathway: L-homocysteine from S-adenosyl-L-homocysteine
Step 1 of 1: adenosylhomocysteinase (EC 3.13.2.1). Genes: ahcY (GJG86_14840, A0A6N7RQV2)
  S-adenosyl-L-homocysteine + H2O = L-homocysteine + adenosine [RHEA:21708]

Pathway: L-homocysteine biosynthesis (amino-acid biosynthesis) in Eggerthella guodeyinii.
